Predicted complex CD82-NAT8-NAT8B
Organism: Homo sapiens
Complex Portal accession: CPX-17356

Components:
CD82 (CD82 antigen, UniProt P27701)
NAT8 (N-acetyltransferase 8, UniProt Q9UHE5)
NAT8B (N-acetyltransferase 8B, UniProt Q9UHF3)

hu.MAP: huMAP3_04412.1
Evidence: machine learning method evidence used in automatic assertion (ECO:0008004)